Pathway: Thermogenesis - Phyllostomus discolor (pale spear-nosed bat)
KEGG pathway pdic04714
Organism: Phyllostomus discolor (pale spear-nosed bat) (Eukaryotes > Animals > Mammals > Chiroptera)
Derived from the reference map by orthology, which does not show that the pathway is active here.
Class: Organismal Systems > Environmental adaptation

## Interactions and regulation (reference wiring, genes placed by orthology)
  Triiodothyronine indirectly inhibits PRKAA2 group (PRKAA2, PRKAA1, PRKAB2, PRKAB1, PRKAG3, PRKAG2, PRKAG1).
  PRKAA2 group indirectly inhibits L-Noradrenaline.
  L-Noradrenaline activates ADRB3.
  ADRB3 activates 114506244 [GNAS]/114507035 [GNAS].
  114506244 [GNAS]/114507035 [GNAS] activates ADCY2 group (ADCY2, ADCY3, ADCY4, ADCY5, ADCY6, ADCY7, ADCY8, ADCY9, ADCY10, 114490247 [ADCY1], 114503776 [ADCY9], 114495487 [ADCY10]).
  ADCY2 group activates 3',5'-Cyclic AMP.
  3',5'-Cyclic AMP activates PRKACB/PRKACA.
  PRKACB/PRKACA activates PLIN1, LIPE, CREB1 group (CREB1, CREB3L4, CREB3L1, CREB3L3, CREB3L2, CREB3, CREB5), KDM3A/KDM3B and MAP3K5 by phosphorylation.
  MAP3K5 activates MAP2K3 by phosphorylation.
  MAP2K3 activates MAPK14 group (MAPK14, MAPK13, MAPK12, MAPK11) by phosphorylation.
  MAPK14 group activates PPARGC1A and ATF2 by phosphorylation.
  ATF2 induces expression of PPARGC1A, FGF21 and ZNF516.
  ZNF516 binds KDM1A.
  KDM3A/KDM3B binds SMARCA2 group (SMARCA2, SMARCA4, SMARCB1, SMARCC1, SMARCC2, SMARCD2, SMARCD3, SMARCD1, SMARCE1, ACTG1, ACTB, ACTL6B, ARID1B, ARID1A, DPF3, DPF1, 114490469 [ACTL6A], 114490795 [ACTL6A], 114515180 [ACTL6A]) and PPARG.
  SMARCA2 group binds PPARG.
  CREB1 group induces expression of ZNF516.
  PLIN1 acts indirectly on LIPE.
  Anandamide activates CNR1.
  CNR1 inhibits ADCY2 group.
  2-Arachidonoylglycerol activates CNR1.
  PRDM16 binds ZNF516 and KDM1A.
  Nicotine indirectly inhibits PRKAA2 group.
  Estradiol-17beta indirectly inhibits PRKAA2 group.
  GCG indirectly inhibits PRKAA2 group.
  BMP8B/BMP8A indirectly inhibits PRKAA2 group.
  FGF21 activates FGFR1.
  FGFR1 activates FRS2.
  FRS2 activates GRB2.
  GRB2 activates SOS2/SOS1.
  SOS2/SOS1 activates HRAS/KRAS/NRAS.
  HRAS/KRAS/NRAS indirectly activates RPS6KA2 group (RPS6KA2, RPS6KA1, RPS6KA6, RPS6KA3).
  RPS6KA2 group inhibits TSC1/TSC2 by phosphorylation.
  TSC1/TSC2 inhibits RHEB.
  RHEB activates RPTOR, MTOR and MLST8.
  MTOR binds MLST8.
  MTOR activates RPS6KB2/RPS6KB1 by phosphorylation.
  RPS6KB2/RPS6KB1 activates 114505282 [RP-S6e] by phosphorylation.
  114505282 [RP-S6e] induces expression of FGF21.
  RPTOR binds MTOR.
  KLB binds FGFR1.
  NPR1 activates 3',5'-Cyclic GMP.
  3',5'-Cyclic GMP activates PRKG1/PRKG2.
  PRKG1/PRKG2 activates PLIN1, LIPE and MAPK14 group by phosphorylation.
  AKT1S1 inhibits RPTOR and MTOR.

## Genes
  SDHA (114495984): succinate dehydrogenase [ubiquinone] flavoprotein subunit, mitochondrial [K00234; EC 1.3.5.1]
  SDHB (114496530): succinate dehydrogenase [ubiquinone] iron-sulfur subunit, mitochondrial isoform X2 [K00235; EC 1.3.5.1]
  SDHC (114489436): succinate dehydrogenase (ubiquinone) cytochrome b560 subunit [K00236]
  SDHD (114498597): succinate dehydrogenase (ubiquinone) membrane anchor subunit [K00237]
  114490131: cytochrome b-c1 complex subunit Rieske, mitochondrial [K00411; EC 7.1.1.8]
  CYTB (74550860): ubiquinol-cytochrome c reductase cytochrome b subunit [K00412]
  114514573: ubiquinol-cytochrome c reductase cytochrome c1 subunit [K00413]
  114501536: ubiquinol-cytochrome c reductase core subunit 1 [K00414]
  114498071: ubiquinol-cytochrome c reductase core subunit 2 [K00415]
  114498045: ubiquinol-cytochrome c reductase subunit 6 [K00416]
  114514714: ubiquinol-cytochrome c reductase subunit 7 [K00417]
  114509904: ubiquinol-cytochrome c reductase subunit 8 [K00418]
  114509843: ubiquinol-cytochrome c reductase subunit 9 [K00419]
  114503093: ubiquinol-cytochrome c reductase subunit 10 [K00420]
  MGLL (114506920): LOW QUALITY PROTEIN: monoglyceride lipase [K01054; EC 3.1.1.23]
  ACSL3 (114495165): long-chain-fatty-acid--CoA ligase 3 [K01897; EC 6.2.1.3]
  ACSL5 (114497999): long-chain-fatty-acid--CoA ligase 5 isoform X1 [K01897; EC 6.2.1.3]
  ACSL4 (114505395): long-chain-fatty-acid--CoA ligase 4 isoform X1 [K01897; EC 6.2.1.3]
  ACSL1 (114508536): long-chain-fatty-acid--CoA ligase 1 isoform X2 [K01897; EC 6.2.1.3]
  ACSL6 (114509746): long-chain-fatty-acid--CoA ligase 6 isoform X1 [K01897; EC 6.2.1.3]
  ATP8 (74550854): F-type H+-transporting ATPase subunit 8 [K02125]
  ATP6 (74550829): F-type H+-transporting ATPase subunit a [K02126]
  ATP5MC3 (114494541): F-type H+-transporting ATPase subunit c [K02128]
  114501788: F-type H+-transporting ATPase subunit c [K02128]
  ATP5MC1 (114504092): F-type H+-transporting ATPase subunit c [K02128]
  ATP5MC2 (114513322): F-type H+-transporting ATPase subunit c [K02128]
  ATP5ME (114489964): F-type H+-transporting ATPase subunit e [K02129]
  114506169: F-type H+-transporting ATPase subunit f [K02130]
  ATP5MF (114512132): F-type H+-transporting ATPase subunit f [K02130]
  114506815: ATP synthase-coupling factor 6, mitochondrial-like [K02131]
  ATP5F1A (114506291): F-type H+-transporting ATPase subunit alpha [K02132]
  ATP5F1B (114512756): ATP synthase subunit beta, mitochondrial [K02133; EC 7.1.2.2]
  ATP5F1D (114504187): F-type H+-transporting ATPase subunit delta [K02134]
  ATP5F1E (114506839): F-type H+-transporting ATPase subunit epsilon [K02135]
  ATP5F1C (114492458): F-type H+-transporting ATPase subunit gamma [K02136]
  ATP5PO (114490049): F-type H+-transporting ATPase subunit O [K02137]
  ATP5PD (114502994): F-type H+-transporting ATPase subunit d [K02138]
  COX1 (74550851): cytochrome c oxidase subunit I [K02256; EC 7.1.1.9]
  114515208: protoheme IX farnesyltransferase, mitochondrial [K02257; EC 2.5.1.141]
  114503409: cytochrome c oxidase assembly protein subunit 11 [K02258]
  COX15 (114497930): cytochrome c oxidase assembly protein COX15 homolog isoform X2 [K02259; EC 1.17.99.9]
  COX2 (74550853): cytochrome c oxidase subunit 2 [K02261]
  COX3 (74550830): cytochrome c oxidase subunit 3 [K02262]
  114492998: cytochrome c oxidase subunit 5a [K02264]
  114499638: cytochrome c oxidase subunit 5b [K02265]
  114509536: cytochrome c oxidase subunit 6A1, mitochondrial [K02266]
  114511032: cytochrome c oxidase subunit 6B1 [K02267]
  114511557: cytochrome c oxidase subunit 6B2 [K02267]
  114514888: cytochrome c oxidase subunit 6C isoform X1 [K02268]
  114493900: cytochrome c oxidase subunit 7A2, mitochondrial [K02270]
  114504923: cytochrome c oxidase subunit 7C, mitochondrial-like [K02272]
  114509221: cytochrome c oxidase subunit 7C, mitochondrial-like [K02272]
  114515153: cytochrome c oxidase subunit 7C, mitochondrial-like [K02272]
  114500670: cytochrome c oxidase subunit 8 [K02273]
  HRAS (114499504): GTPase HRas isoform X2 [K02833]
  114505282: 40S ribosomal protein S6-like [K02991]
  SOS2 (114493440): LOW QUALITY PROTEIN: son of sevenless homolog 2 [K03099]
  SOS1 (114499241): son of sevenless homolog 1 isoform X1 [K03099]
  ND1 (74550843): NADH dehydrogenase subunit 1 [K03878; EC 7.1.1.2]
  ND2 (74550846): NADH dehydrogenase subunit 2 [K03879; EC 7.1.1.2]
  ND3 (74550855): NADH dehydrogenase subunit 3 [K03880; EC 7.1.1.2]
  ND4 (74550833): NADH dehydrogenase subunit 4 [K03881; EC 7.1.1.2]
  ND4L (74550856): NADH dehydrogenase subunit 4L [K03882; EC 7.1.1.2]
  ND5 (74550859): NADH dehydrogenase subunit 5 [K03883; EC 7.1.1.2]
  NDUFS1 (114494165): NADH-ubiquinone oxidoreductase 75 kDa subunit, mitochondrial [K03934; EC 7.1.1.2]
  NDUFS2 (114489442): NADH dehydrogenase [ubiquinone] iron-sulfur protein 2, mitochondrial [K03935; EC 7.1.1.2]
  NDUFS3 (114498654): NADH dehydrogenase [ubiquinone] iron-sulfur protein 3, mitochondrial [K03936; EC 7.1.1.2]
  NDUFS4 (114507093): NADH dehydrogenase (ubiquinone) Fe-S protein 4 [K03937]
  NDUFS5 (114497218): NADH dehydrogenase (ubiquinone) Fe-S protein 5 [K03938]
  NDUFS6 (114503965): NADH dehydrogenase (ubiquinone) Fe-S protein 6 [K03939]
  NDUFS7 (114502654): NADH dehydrogenase [ubiquinone] iron-sulfur protein 7, mitochondrial [K03940; EC 7.1.1.2]
  NDUFS8 (114499647): NADH dehydrogenase [ubiquinone] iron-sulfur protein 8, mitochondrial [K03941; EC 7.1.1.2]
  NDUFV1 (114500248): NADH dehydrogenase [ubiquinone] flavoprotein 1, mitochondrial [K03942; EC 7.1.1.2]
  NDUFV2 (114506810): NADH dehydrogenase [ubiquinone] flavoprotein 2, mitochondrial [K03943; EC 7.1.1.2]
  114510641: NADH dehydrogenase [ubiquinone] flavoprotein 2, mitochondrial-like [K03943; EC 7.1.1.2]
  NDUFV3 (114490883): NADH dehydrogenase (ubiquinone) flavoprotein 3 [K03944]
  NDUFA1 (114505128): NADH dehydrogenase (ubiquinone) 1 alpha subcomplex subunit 1 [K03945]
  NDUFA2 (114509606): NADH dehydrogenase (ubiquinone) 1 alpha subcomplex subunit 2 [K03946]
  114503741: NADH dehydrogenase (ubiquinone) 1 alpha subcomplex subunit 3 [K03947]
  NDUFA3 (114511285): NADH dehydrogenase (ubiquinone) 1 alpha subcomplex subunit 3 [K03947]
  114513801: cytochrome c oxidase subunit NDUFA4-like [K03948]
  NDUFA6 (114513489): NADH dehydrogenase (ubiquinone) 1 alpha subcomplex subunit 6 [K03950]
  NDUFA7 (114503119): NADH dehydrogenase (ubiquinone) 1 alpha subcomplex subunit 7 [K03951]
  NDUFA8 (114500137): NADH dehydrogenase (ubiquinone) 1 alpha subcomplex subunit 8 [K03952]
  NDUFA9 (114513370): NADH dehydrogenase (ubiquinone) 1 alpha subcomplex subunit 9 [K03953]
  NDUFA10 (114495161): NADH dehydrogenase (ubiquinone) 1 alpha subcomplex subunit 10 [K03954]
  NDUFAB1 (114511570): NADH dehydrogenase (ubiquinone) 1 alpha/beta subcomplex 1, acyl-carrier protein [K03955]
  NDUFA11 (114503529): NADH dehydrogenase (ubiquinone) 1 alpha subcomplex subunit 11 [K03956]
  NDUFB1 (114493073): NADH dehydrogenase (ubiquinone) 1 beta subcomplex subunit 1 [K03957]
  NDUFB2 (114508121): NADH dehydrogenase (ubiquinone) 1 beta subcomplex subunit 2 [K03958]
  NDUFB3 (114494637): NADH dehydrogenase (ubiquinone) 1 beta subcomplex subunit 3 [K03959]
  114501792: NADH dehydrogenase (ubiquinone) 1 beta subcomplex subunit 3 [K03959]
  NDUFB4 (114490566): NADH dehydrogenase (ubiquinone) 1 beta subcomplex subunit 4 [K03960]
  NDUFB5 (114490531): NADH dehydrogenase (ubiquinone) 1 beta subcomplex subunit 5 [K03961]
  NDUFB6 (114510684): NADH dehydrogenase (ubiquinone) 1 beta subcomplex subunit 6 [K03962]
  NDUFB7 (114502623): NADH dehydrogenase (ubiquinone) 1 beta subcomplex subunit 7 [K03963]
  NDUFB8 (114496026): NADH dehydrogenase (ubiquinone) 1 beta subcomplex subunit 8 [K03964]
  114510806: NADH dehydrogenase (ubiquinone) 1 beta subcomplex subunit 8 [K03964]
  114499356: NADH dehydrogenase (ubiquinone) 1 beta subcomplex subunit 9 [K03965]
  NDUFB9 (114514634): NADH dehydrogenase (ubiquinone) 1 beta subcomplex subunit 9 [K03965]
  NDUFB10 (114499642): NADH dehydrogenase (ubiquinone) 1 beta subcomplex subunit 10 [K03966]
  NDUFC1 (114503420): NADH dehydrogenase (ubiquinone) 1 subunit C1 [K03967]
  NDUFC2 (114499635): NADH dehydrogenase (ubiquinone) 1 subunit C2 [K03968]
  ADRB3 (114508710): beta-3 adrenergic receptor [K04143]
  CNR1 (114495275): cannabinoid receptor 1 [K04277]
  PRKACB (114496184): cAMP-dependent protein kinase catalytic subunit beta isoform X1 [K04345; EC 2.7.11.11]
  PRKACA (114502442): cAMP-dependent protein kinase catalytic subunit alpha isoform X1 [K04345; EC 2.7.11.11]
  FGFR1 (114508370): fibroblast growth factor receptor 1 isoform X5 [K04362; EC 2.7.10.1]
  GRB2 (114503433): growth factor receptor-bound protein 2 [K04364]
  RPS6KA2 (114490089): ribosomal protein S6 kinase alpha-2 isoform X2 [K04373; EC 2.7.11.1]
  RPS6KA1 (114496354): ribosomal protein S6 kinase alpha-1 isoform X2 [K04373; EC 2.7.11.1]
  RPS6KA6 (114505116): LOW QUALITY PROTEIN: ribosomal protein S6 kinase alpha-6 [K04373; EC 2.7.11.1]
  RPS6KA3 (114505441): ribosomal protein S6 kinase alpha-3 isoform X1 [K04373; EC 2.7.11.1]
  MAP3K5 (114494013): mitogen-activated protein kinase kinase kinase 5 isoform X2 [K04426; EC 2.7.11.25]
  MAP2K3 (114515272): dual specificity mitogen-activated protein kinase kinase 3 [K04432; EC 2.7.12.2]
  MAPK14 (114493876): mitogen-activated protein kinase 14 isoform X1 [K04441; EC 2.7.11.24]
  MAPK13 (114493878): mitogen-activated protein kinase 13 isoform X2 [K04441; EC 2.7.11.24]
  MAPK12 (114513098): mitogen-activated protein kinase 12 [K04441; EC 2.7.11.24]
  MAPK11 (114513304): mitogen-activated protein kinase 11 isoform X2 [K04441; EC 2.7.11.24]
  ATF2 (114495679): cyclic AMP-dependent transcription factor ATF-2 isoform X1 [K04450]
  114506244: guanine nucleotide-binding protein G(s) subunit alpha isoform X1 [K04632]
  114507035: neuroendocrine secretory protein 55-like [K04632]
  RPS6KB2 (114499422): ribosomal protein S6 kinase beta-2 [K04688; EC 2.7.11.1]
  RPS6KB1 (114502684): ribosomal protein S6 kinase beta-1 isoform X1 [K04688; EC 2.7.11.1]
  GCG (114495582): glucagon [K05259]
  ACTG1 (114504029): actin, cytoplasmic 2 [K05692]
  ACTB (114509151): actin, cytoplasmic 1 [K05692]
  CREB1 (114495167): cyclic AMP-responsive element-binding protein 1 isoform X1 [K05870]
  LIPE (114511611): hormone-sensitive lipase isoform X1 [K07188; EC 3.1.1.79]
  PRKAA2 (114497366): 5'-AMP-activated protein kinase catalytic subunit alpha-2 [K07198; EC 2.7.11.31]
  PRKAA1 (114500636): 5'-AMP-activated protein kinase catalytic subunit alpha-1 isoform X1 [K07198; EC 2.7.11.31]
  PRKAB2 (114488792): 5'-AMP-activated protein kinase subunit beta-2 isoform X1 [K07199]
  PRKAB1 (114509377): 5'-AMP-activated protein kinase subunit beta-1 [K07199]
  PRKAG3 (114495136): LOW QUALITY PROTEIN: 5'-AMP-activated protein kinase subunit gamma-3 [K07200]
  PRKAG2 (114507622): LOW QUALITY PROTEIN: 5'-AMP-activated protein kinase subunit gamma-2 [K07200]
  PRKAG1 (114512770): 5'-AMP-activated protein kinase subunit gamma-1 isoform X2 [K07200]
  PPARGC1A (114491582): peroxisome proliferator-activated receptor gamma coactivator 1-alpha isoform X1 [K07202]
  MTOR (114496034): serine/threonine-protein kinase mTOR [K07203; EC 2.7.11.1]
  RPTOR (114502272): regulatory-associated protein of mTOR [K07204]
  TSC1 (114502990): LOW QUALITY PROTEIN: hamartin [K07206]
  TSC2 (114509258): tuberin isoform X7 [K07207]
  RHEB (114507715): GTP-binding protein Rheb [K07208]
  PRKG1 (114496021): cGMP-dependent protein kinase 1 isoform X1 [K07376; EC 2.7.11.12]
  KRAS (114512682): GTPase KRas isoform X1 [K07827]
  NRAS (114489186): GTPase NRas [K07828]
  114490247: adenylate cyclase type 1 [K08041; EC 4.6.1.1]
  ADCY2 (114508056): adenylate cyclase type 2 [K08042; EC 4.6.1.1]
  ADCY3 (114500049): adenylate cyclase type 3 isoform X1 [K08043; EC 4.6.1.1]
  ADCY4 (114492860): adenylate cyclase type 4 [K08044; EC 4.6.1.1]
  ADCY5 (114490544): adenylate cyclase type 5 [K08045; EC 4.6.1.1]
  ADCY6 (114512738): adenylate cyclase type 6 [K08046; EC 4.6.1.1]
  ADCY7 (114488191): adenylate cyclase type 7 isoform X1 [K08047; EC 4.6.1.1]
  ADCY8 (114514654): adenylate cyclase type 8 isoform X1 [K08048; EC 4.6.1.1]
  114503776: adenylate cyclase type 9-like [K08049; EC 4.6.1.1]
  ADCY9 (114505902): adenylate cyclase type 9 [K08049; EC 4.6.1.1]
  MLST8 (114498939): target of rapamycin complex subunit LST8 [K08266]
  PPARG (114501975): peroxisome proliferator-activated receptor gamma isoform X1 [K08530]
  CPT1A (114499316): carnitine O-palmitoyltransferase 1, liver isoform [K08765; EC 2.3.1.21]
  CPT2 (114497429): carnitine O-palmitoyltransferase 2, mitochondrial isoform X1 [K08766; EC 2.3.1.21]
  PLIN1 (114488597): perilipin-1 [K08768]
  NDUFAF3 (114501725): NADH dehydrogenase [ubiquinone] 1 alpha subcomplex assembly factor 3 [K09008]
  CREB5 (114508223): cyclic AMP-responsive element-binding protein 5 isoform X2 [K09047]
  CREB3L4 (114488748): cyclic AMP-responsive element-binding protein 3-like protein 4 [K09048]
  CREB3L1 (114499717): cyclic AMP-responsive element-binding protein 3-like protein 1 isoform X2 [K09048]
  CREB3L3 (114503508): cyclic AMP-responsive element-binding protein 3-like protein 3 isoform X1 [K09048]
  CREB3L2 (114508155): cyclic AMP-responsive element-binding protein 3-like protein 2 isoform X1 [K09048]
  CREB3 (114509629): cyclic AMP-responsive element-binding protein 3 isoform X3 [K09048]
  114495487: adenylate cyclase type 10-like isoform X1 [K11265; EC 4.6.1.1]
  ADCY10 (114511998): adenylate cyclase type 10 [K11265; EC 4.6.1.1]
  114490469: actin-like protein 6A isoform X1 [K11340]
  114490795: actin-like protein 6A [K11340]
  114515180: actin-like protein 6A [K11340]
  NDUFB11 (114504755): NADH dehydrogenase (ubiquinone) 1 beta subcomplex subunit 11 [K11351]
  NDUFA12 (114513572): NADH dehydrogenase (ubiquinone) 1 alpha subcomplex subunit 12 [K11352]
  NDUFA13 (114504070): NADH dehydrogenase (ubiquinone) 1 alpha subcomplex subunit 13 [K11353]
  SIRT6 (114502893): NAD-dependent protein deacetylase sirtuin-6 isoform X1 [K11416; EC 2.3.1.286]
  KDM1A (114497837): lysine-specific histone demethylase 1A isoform X1 [K11450; EC 1.14.99.66]
  SMARCA2 (114498749): probable global transcription activator SNF2L2 isoform X1 [K11647; EC 5.6.2.-]
  SMARCA4 (114503188): transcription activator BRG1 isoform X3 [K11647; EC 5.6.2.-]
  SMARCB1 (114509278): SWI/SNF-related matrix-associated actin-dependent regulator of chromatin subfamily B member 1 isoform X1 [K11648]
  SMARCC1 (114501525): SWI/SNF complex subunit SMARCC1 [K11649]
  SMARCC2 (114514095): SWI/SNF complex subunit SMARCC2 isoform X1 [K11649]
  SMARCD2 (114503309): SWI/SNF-related matrix-associated actin-dependent regulator of chromatin subfamily D member 2 [K11650]
  SMARCD3 (114508073): SWI/SNF-related matrix-associated actin-dependent regulator of chromatin subfamily D member 3 isoform X1 [K11650]
  SMARCD1 (114512706): SWI/SNF-related matrix-associated actin-dependent regulator of chromatin subfamily D member 1 isoform X1 [K11650]
  SMARCE1 (114503926): SWI/SNF-related matrix-associated actin-dependent regulator of chromatin subfamily E member 1 isoform X1 [K11651]
  ACTL6B (114501632): actin-like protein 6B isoform X1 [K11652]
  ARID1B (114493823): LOW QUALITY PROTEIN: AT-rich interactive domain-containing protein 1B [K11653]
  ARID1A (114497988): AT-rich interactive domain-containing protein 1A isoform X1 [K11653]
  NPR1 (114488864): atrial natriuretic peptide receptor 1 isoform X1 [K12323; EC 4.6.1.2]
  NPPA (114498080): natriuretic peptide A [K12334]
  FRS2 (114513668): fibroblast growth factor receptor substrate 2 [K12461]
  SLC25A20 (114502055): solute carrier family 25 (mitochondrial carnitine/acylcarnitine transporter), member 20 [K15109]
  KDM3A (114498541): lysine-specific demethylase 3A [K15601; EC 1.14.11.65]
  KDM3B (114509521): lysine-specific demethylase 3B isoform X1 [K15601; EC 1.14.11.65]
  AKT1S1 (114511038): proline-rich AKT1 substrate 1 isoform X1 [K16184]
  BMP8B (114497360): bone morphogenetic protein 8B [K16622]
  BMP8A (114497415): bone morphogenetic protein 8A [K16622]
  PNPLA2 (114499336): patatin-like phospholipase domain-containing protein 2 [K16816; EC 3.1.1.3]
  114492577: mitochondrial inner membrane protein COX18 [K17797]
  NDUFAF1 (114492348): NADH dehydrogenase [ubiquinone] 1 alpha subcomplex assembly factor 1 [K18159]
  NDUFAF2 (114506772): NADH dehydrogenase [ubiquinone] 1 alpha subcomplex assembly factor 2 [K18160]
  NDUFAF4 (114494383): NADH dehydrogenase [ubiquinone] 1 alpha subcomplex assembly factor 4 [K18161]
  NDUFAF5 (114506880): NADH dehydrogenase [ubiquinone] 1 alpha subcomplex assembly factor 5 [K18162; EC 2.1.1.-]
  NDUFAF6 (114514857): NADH dehydrogenase [ubiquinone] 1 alpha subcomplex assembly factor 6 [K18163]
  NDUFAF7 (114498554): NADH dehydrogenase [ubiquinone] 1 alpha subcomplex assembly factor 7 [K18164]
  114507735: cytochrome c oxidase assembly factor 1 [K18173]
  114502885: cytochrome c oxidase assembly factor 3, animal type [K18175]
  114499757: cytochrome c oxidase assembly factor 4 [K18177]
  114501027: cytochrome c oxidase assembly factor 5 [K18178]
  114512410: cytochrome c oxidase assembly factor 6 [K18179]
  114496585: cytochrome c oxidase assembly factor 7 [K18180]
  114492388: cytochrome c oxidase assembly protein subunit 16 [K18182]
  114510154: cytochrome c oxidase assembly protein subunit 19 [K18183]
  114512278: cytochrome c oxidase assembly protein subunit 20 [K18184]
  PRKG2 (114493410): cGMP-dependent protein kinase 2 isoform X1 [K19477; EC 2.7.11.12]
  CPT1B (114513428): carnitine O-palmitoyltransferase 1, muscle isoform isoform X1 [K19523; EC 2.3.1.21]
  CPT1C (114511156): carnitine O-palmitoyltransferase 1, brain isoform isoform X2 [K19524; EC 2.3.1.21]
  DPF3 (114492324): zinc finger protein DPF3 [K22198]
  DPF1 (114510981): zinc finger protein neuro-d4 isoform X2 [K22198]
  KLB (114492641): beta-klotho [K22404]
  PRDM16 (114496387): histone-lysine N-methyltransferase PRDM16 isoform X3 [K22410; EC 2.1.1.367]
  ZNF516 (114506465): zinc finger protein 516 isoform X2 [K22411]
  FGF21 (114510830): fibroblast growth factor 21 [K22429]
  NDUFAF8 (114504000): NADH dehydrogenase [ubiquinone] 1 alpha subcomplex assembly factor 8 [K24726]
